Prostaglandin biosynthesis in Phocoena sinus

Class: Lipid metabolism. Proteins placed by automatic annotation (unreviewed entries).

Member: prostaglandin-E synthase (EC 5.3.99.3). Genes: PTGES3 (A0A8C9BG47)
  prostaglandin H2 = prostaglandin E2 [RHEA:12893]
Member: prostaglandin-E synthase (EC 5.3.99.3). Genes: PTGES2 (A0A8C9BN52)
  prostaglandin H2 = prostaglandin E2 [RHEA:12893]
  prostaglandin H2 = (12S)-hydroxy-(5Z,8E,10E)-heptadecatrienoate + malonaldehyde [RHEA:48644]
Member: prostaglandin-endoperoxide synthase (EC 1.14.99.1). Genes: PTGS1 (A0A8C9CQI1)
  (5Z,8Z,11Z,14Z)-eicosatetraenoate + AH2 + 2 O2 = prostaglandin H2 + A + H2O [RHEA:23728]
  (9Z,12Z)-octadecadienoate + AH2 + O2 = (9R)-hydroxy-(10E,12Z)-octadecadienoate + A + H2O [RHEA:75447]
  (9Z,12Z)-octadecadienoate + AH2 + O2 = (13S)-hydroxy-(9Z,11E)-octadecadienoate + A + H2O [RHEA:75451]
  (9Z,12Z)-octadecadienoate + AH2 + O2 = (13R)-hydroxy-(9Z,11E)-octadecadienoate + A + H2O [RHEA:75455]
  (9Z,12Z)-octadecadienoate + AH2 + O2 = (9S)-hydroxy-(10E,12Z)-octadecadienoate + A + H2O [RHEA:75459]
  prostaglandin G2 + AH2 = prostaglandin H2 + A + H2O [RHEA:42600]
  (5Z,8Z,11Z,14Z)-eicosatetraenoate + 2 O2 = prostaglandin G2 [RHEA:42596]
Member: prostaglandin-endoperoxide synthase (EC 1.14.99.1). Genes: PTGS1 (A0A8C9E6Z3)
  (5Z,8Z,11Z,14Z)-eicosatetraenoate + AH2 + 2 O2 = prostaglandin H2 + A + H2O [RHEA:23728]
  (9Z,12Z)-octadecadienoate + AH2 + O2 = (13S)-hydroxy-(9Z,11E)-octadecadienoate + A + H2O [RHEA:75451]
  (9Z,12Z)-octadecadienoate + AH2 + O2 = (13R)-hydroxy-(9Z,11E)-octadecadienoate + A + H2O [RHEA:75455]
  (9Z,12Z)-octadecadienoate + AH2 + O2 = (9S)-hydroxy-(10E,12Z)-octadecadienoate + A + H2O [RHEA:75459]
  (9Z,12Z)-octadecadienoate + AH2 + O2 = (9R)-hydroxy-(10E,12Z)-octadecadienoate + A + H2O [RHEA:75447]
  prostaglandin G2 + AH2 = prostaglandin H2 + A + H2O [RHEA:42600]
  (5Z,8Z,11Z,14Z)-eicosatetraenoate + 2 O2 = prostaglandin G2 [RHEA:42596]
Member: prostaglandin-endoperoxide synthase (EC 1.14.99.1). Genes: PTGS1 (A0A8C9CQD0)
  (5Z,8Z,11Z,14Z)-eicosatetraenoate + AH2 + 2 O2 = prostaglandin H2 + A + H2O [RHEA:23728]
  (9Z,12Z)-octadecadienoate + AH2 + O2 = (9S)-hydroxy-(10E,12Z)-octadecadienoate + A + H2O [RHEA:75459]
  (9Z,12Z)-octadecadienoate + AH2 + O2 = (13S)-hydroxy-(9Z,11E)-octadecadienoate + A + H2O [RHEA:75451]
  (9Z,12Z)-octadecadienoate + AH2 + O2 = (13R)-hydroxy-(9Z,11E)-octadecadienoate + A + H2O [RHEA:75455]
  (9Z,12Z)-octadecadienoate + AH2 + O2 = (9R)-hydroxy-(10E,12Z)-octadecadienoate + A + H2O [RHEA:75447]
  prostaglandin G2 + AH2 = prostaglandin H2 + A + H2O [RHEA:42600]
  (5Z,8Z,11Z,14Z)-eicosatetraenoate + 2 O2 = prostaglandin G2 [RHEA:42596]
Member: prostaglandin-endoperoxide synthase (EC 1.14.99.1). Genes: PTGS2 (A0A8C9DYG1)
  (9Z,12Z)-octadecadienoate + AH2 + O2 = (13S)-hydroxy-(9Z,11E)-octadecadienoate + A + H2O [RHEA:75451]
  (9Z,12Z)-octadecadienoate + AH2 + O2 = (13R)-hydroxy-(9Z,11E)-octadecadienoate + A + H2O [RHEA:75455]
  (9Z,12Z)-octadecadienoate + AH2 + O2 = (9S)-hydroxy-(10E,12Z)-octadecadienoate + A + H2O [RHEA:75459]
  (9Z,12Z)-octadecadienoate + AH2 + O2 = (9R)-hydroxy-(10E,12Z)-octadecadienoate + A + H2O [RHEA:75447]
  (5Z,8Z,11Z,14Z)-eicosatetraenoate + AH2 + 2 O2 = prostaglandin H2 + A + H2O [RHEA:23728]
  prostaglandin G2 + AH2 = prostaglandin H2 + A + H2O [RHEA:42600]
  (5Z,8Z,11Z,14Z)-eicosatetraenoate + 2 O2 = prostaglandin G2 [RHEA:42596]
  (5Z,8Z,11Z,14Z)-eicosatetraenoate + O2 = 11R-hydroperoxy-(5Z,8Z,12E,14Z)-eicosatetraenoate [RHEA:42280]
  (8Z,11Z,14Z)-eicosatrienoate + 2 O2 = prostaglandin G1 [RHEA:50424]
  prostaglandin G3 + AH2 = prostaglandin H3 + A + H2O [RHEA:50448]
  2-(5Z,8Z,11Z,14Z)-eicosatetraenoyl-sn-glycero-3-phosphocholine + AH2 + O2 = 2-[(15S)-hydroxy-(5Z,8Z,11Z,13E)-eicosatetraenoyl]-sn-glycero-3-phosphocholine + A + H2O [RHEA:53684]
  2-(5Z,8Z,11Z,14Z)-eicosatetraenoyl-sn-glycero-3-phosphocholine + AH2 + O2 = 2-[(11R)-hydroxy-(5Z,8Z,12E,14Z)-eicosatetraenoyl]-sn-glycero-3-phosphocholine + A + H2O [RHEA:53676]
  (15S)-hydroperoxy-(5Z,8Z,11Z,13E)-eicosatetraenoate + AH2 = (15S)-hydroxy-(5Z,8Z,11Z,13E)-eicosatetraenoate + A + H2O [RHEA:48856]
  (5Z,8Z,11Z,14Z,17Z)-eicosapentaenoate + AH2 + O2 = (18R)-hydroxy-(5Z,8Z,11Z,14Z,16E)-eicosapentaenoate + A + H2O [RHEA:48836]
  (7Z,10Z,13Z,16Z,19Z)-docosapentaenoate + AH2 + O2 = 13R-hydroxy-(7Z,10Z,14E,16Z,19Z)-docosapentaenoate + A + H2O [RHEA:48852]
  (9Z,12Z)-octadecadienoate + AH2 + O2 = 13-hydroxy-(9Z,11E)-octadecadienoate + A + H2O [RHEA:50860]
  (4Z,7Z,10Z,13Z,16Z,19Z)-docosahexaenoate + AH2 + O2 = 13-hydroxy-(4Z,7Z,10Z,14E,16Z,19Z)-docosahexaenoate + A + H2O [RHEA:48820]
  2-glyceryl-prostaglandin G2 + AH2 = 2-glyceryl-prostaglandin H2 + A + H2O [RHEA:45292]
  (5S)-hydroxy-(6E,8Z,11Z,14Z)-eicosatetraenoate + AH2 + O2 = (5S,11R)-dihydroxy-(6E,8Z,12E,14Z)-eicosatetraenoate + A + H2O [RHEA:48804]
  (5Z,8Z,11Z,14Z,17Z)-eicosapentaenoate + AH2 + O2 = (15S)-hydroxy-(5Z,8Z,11Z,13E,17Z)-eicosapentaenoate + A + H2O [RHEA:50196]
  2-(prostaglandin G2)-sn-glycero-3-phosphoethanolamine + AH2 = 2-(prostaglandin H2)-sn-glycero-3-phosphoethanolamine + A + H2O [RHEA:54208]
  2-(prostaglandin G2)-sn-glycero-3-phosphocholine + AH2 = 2-(prostaglandin H2)-sn-glycero-3-phosphocholine + A + H2O [RHEA:54216]
  (5Z,8Z,11Z,14Z)-eicosatetraenoate + AH2 + O2 = (15R)-hydroxy-(5Z,8Z,11Z,13E)-eicosatetraenoate + A + H2O [RHEA:50856]
  (5Z,8Z,11Z,14Z)-eicosatetraenoate + O2 = (15R)-hydroperoxy-(5Z,8Z,11Z,13E)-eicosatetraenoate [RHEA:42284]
  (5Z,8Z,11Z,14Z,17Z)-eicosapentaenoate + 2 O2 = prostaglandin G3 [RHEA:50444]
  2-(5Z,8Z,11Z,14Z-eicosatetraenoyl)-glycerol + 2 O2 = 2-glyceryl-prostaglandin G2 [RHEA:45288]
  2-(5Z,8Z,11Z,14Z)-eicosatetraenoyl-sn-glycero-3-phosphocholine + 2 O2 = 2-(prostaglandin G2)-sn-glycero-3-phosphocholine [RHEA:54212]
  (4Z,7Z,10Z,13Z,16Z,19Z)-docosahexaenoate + AH2 + O2 = 17R-hydroxy-(4Z,7Z,10Z,13Z,15E,19Z)-docosahexaenoate + A + H2O [RHEA:48816]
  (5Z,8Z,11Z,14Z,17Z)-eicosapentaenoate + AH2 + O2 = (18S)-hydroxy-(5Z,8Z,11Z,14Z,16E)-eicosapentaenoate + A + H2O [RHEA:50200]
  (5S)-hydroxy-(6E,8Z,11Z,14Z)-eicosatetraenoate + AH2 + O2 = (5S,15R)-dihydroxy-(6E,8Z,11Z,13E)-eicosatetraenoate + A + H2O [RHEA:48812]
  (5Z,8Z,11Z,14Z)-eicosatetraenoate + AH2 + O2 = (11R)-hydroxy-(5Z,8Z,12E,14Z)-eicosatetraenoate + A + H2O [RHEA:50852]
  2-(5Z,8Z,11Z,14Z)-eicosatetraenoyl-sn-glycero-3-phosphocholine + AH2 + O2 = 2-[(15R)-hydroxy-(5Z,8Z,11Z,13E)-eicosatetraenoyl]-sn-glycero-3-phosphocholine + A + H2O [RHEA:53680]
  (5S)-hydroxy-(6E,8Z,11Z,14Z)-eicosatetraenoate + AH2 + O2 = (5S,15S)-dihydroxy-(6E,8Z,11Z,13E)-eicosatetraenoate + A + H2O [RHEA:48808]
  (5Z,8Z,11Z,14Z,17Z)-eicosapentaenoate + AH2 + O2 = (11R)-hydroxy-(5Z,8Z,12E,14Z,17Z)-eicosapentaenoate + A + H2O [RHEA:50848]
  2-(5Z,8Z,11Z,14Z)-eicosatetraenoyl-sn-glycero-3-phosphoethanolamine + 2 O2 = 2-(prostaglandin G2)-sn-glycero-3-phosphoethanolamine [RHEA:54204]
  (9Z,12Z)-octadecadienoate + AH2 + O2 = 9-hydroxy-(10E,12Z)-octadecadienoate + A + H2O [RHEA:50864]
  (5Z,8Z,11Z,14Z,17Z)-eicosapentaenoate + AH2 + O2 = (15R)-hydroxy-(5Z,8Z,11Z,13E,17Z)-eicosapentaenoate + A + H2O [RHEA:48840]
  prostaglandin G1 + AH2 = prostaglandin H1 + A + H2O [RHEA:50432]
Other members. Genes: PTGS1 (A0A8C9CL64)
